Organism: Sulfitobacter marinus. Proteins placed by automatic annotation (unreviewed entries).

Sub-pathway: AMP from IMP
Step 1 of 2: adenylosuccinate synthase (EC 6.3.4.4). Genes: purA (SAMN04488040_0224, A0A1I6PL52)
  IMP + L-aspartate + GTP = N(6)-(1,2-dicarboxyethyl)-AMP + GDP + phosphate + 2 H(+) [RHEA:15753]
Step 2 of 2: adenylosuccinate lyase (EC 4.3.2.2). Genes: SAMN04488040_1641 (A0A1I6RXE0)
  N(6)-(1,2-dicarboxyethyl)-AMP = fumarate + AMP [RHEA:16853]
  (2S)-2-[5-amino-1-(5-phospho-beta-D-ribosyl)imidazole-4-carboxamido]succinate = 5-amino-1-(5-phospho-beta-D-ribosyl)imidazole-4-carboxamide + fumarate [RHEA:23920]

Pathway: AMP biosynthesis via de novo pathway (purine metabolism) in Sulfitobacter marinus.
